Organism: Rhizopus microsporus ATCC 52813. Proteins placed by automatic annotation (unreviewed entries).

Member: phosphatidylethanolamine N-methyltransferase (EC 2.1.1.17). Genes: RHIMIDRAFT_274737 (A0A2G4SFB1)
  a 1,2-diacyl-sn-glycero-3-phosphoethanolamine + S-adenosyl-L-methionine = a 1,2-diacyl-sn-glycero-3-phospho-N-methylethanolamine + S-adenosyl-L-homocysteine + H(+) [RHEA:11164]
Member: phosphatidyl-N-methylethanolamine N-methyltransferase (EC 2.1.1.71). Genes: RHIMIDRAFT_196346 (A0A2G4T8E8)
  a 1,2-diacyl-sn-glycero-3-phospho-N-methylethanolamine + S-adenosyl-L-methionine = a 1,2-diacyl-sn-glycero-3-phospho-N,N-dimethylethanolamine + S-adenosyl-L-homocysteine + H(+) [RHEA:32735]
  a 1,2-diacyl-sn-glycero-3-phospho-N,N-dimethylethanolamine + S-adenosyl-L-methionine = a 1,2-diacyl-sn-glycero-3-phosphocholine + S-adenosyl-L-homocysteine + H(+) [RHEA:32739]
Other members. Genes: RHIMIDRAFT_2080 (A0A2G4T8L2)

Pathway: phosphatidylcholine biosynthesis (phospholipid metabolism) in Rhizopus microsporus ATCC 52813.
